Organism: Litchfieldia salsa. Proteins placed by automatic annotation (unreviewed entries).

Sub-pathway: D-alanine from L-alanine
Step 1 of 1: alanine racemase (EC 5.1.1.1). Genes: SAMN05216565_11858 (A0A1H0WXK3)
  L-alanine = D-alanine [RHEA:20249]

Pathway: D-alanine biosynthesis (amino-acid biosynthesis) in Litchfieldia salsa.
